One subsystem of EMBL GEMs Domibacillus aminovorans DSM 4337, a genome-scale metabolic model of Domibacillus aminovorans DSM 4337: 81 reactions and 50 genes.
The model file names no subsystems; reactions are grouped by the subsystem or pathway that their identifiers have in BiGG, VMH, KEGG or MetaCyc, so a group may be only a fragment of its pathway.

1. Adenylate kinase, EC 2.7.4.3
   AMP + ATP ⇌ 2 ADP  (cytosol)
   Genes: WP_063974365.1

2. ATP amine hydrolysis (spontaneous), EC 3.5.4.18
   ATP + H+ + H2O → ITP + Ammonium  (cytosol)
   Genes: none (spontaneous)

3. Nucleoside-triphosphatase (ITP), EC 3.6.1.5
   H2O + ITP → H+ + IDP + Phosphate  (cytosol)
   Genes: WP_018392306.1

4. Nucleoside triphosphate pyrophosphorylase (itp), EC 3.6.1.8
   H2O + ITP → H+ + IMP + Diphosphate  (cytosol)
   Genes: WP_018394096.1 or WP_018395104.1 or WP_018395326.1

5. 5'-nucleotidase (IMP), EC 3.1.3.5
   H2O + IMP → Inosine + Phosphate  (cytosol)
   Genes: WP_018394322.1

6. Purine-nucleoside phosphorylase (Inosine), EC 2.4.2.15
   Inosine + Phosphate ⇌ Hypoxanthine + Alpha-D-Ribose 1-phosphate  (cytosol)
   Genes: WP_018393839.1 or WP_063974919.1

7. Hypoxanthine dehydrogenase, EC 1.17.1.4
   H2O + Hypoxanthine + NAD+ → H+ + NADH + Xanthine  (cytosol)
   Genes: WP_063975568.1 or WP_063975569.1 or WP_063975570.1 or WP_082860650.1 or WP_082860651.1

8. Purine-nucleoside phosphorylase (Xanthosine), EC 2.4.2.1
   Phosphate + Xanthosine ⇌ Alpha-D-Ribose 1-phosphate + Xanthine  (cytosol)
   Genes: WP_018393839.1 or WP_063974919.1

9. Purine-nucleoside phosphorylase (Adenosine), EC 2.4.2.1
   Adenosine + Phosphate ⇌ Adenine + Alpha-D-Ribose 1-phosphate  (cytosol)
   Genes: WP_018393839.1 or WP_063974919.1

10. Adenine deaminase, EC 3.5.4.2
   Adenine + H+ + H2O → Hypoxanthine + Ammonium  (cytosol)
   Genes: WP_026221836.1 or WP_082860660.1

11. Hypoxanthine phosphoribosyltransferase (Hypoxanthine), EC 2.4.2.8
   Hypoxanthine + 5-Phospho-alpha-D-ribose 1-diphosphate → IMP + Diphosphate  (cytosol)
   Genes: WP_018395115.1

12. Purine-nucleoside phosphorylase (Deoxyinosine), EC 2.4.2.4
   Deoxyinosine + Phosphate ⇌ 2-Deoxy-D-ribose 1-phosphate + Hypoxanthine  (cytosol)
   Genes: WP_018393839.1 or WP_063974919.1

13. Deoxyuridine phosphorylase, EC 2.4.2.4
   Deoxyuridine + Phosphate ⇌ 2-Deoxy-D-ribose 1-phosphate + Uracil  (cytosol)
   Genes: WP_018393838.1 or WP_018393839.1

14. Purine-nucleoside phosphorylase (Deoxyadenosine), EC 2.4.2.1
   Deoxyadenosine + Phosphate ⇌ 2-Deoxy-D-ribose 1-phosphate + Adenine  (cytosol)
   Genes: WP_018393839.1 or WP_063974919.1

15. Purine-nucleoside phosphorylase (Deoxyguanosine), EC 2.4.2.4
   Deoxyguanosine + Phosphate ⇌ 2-Deoxy-D-ribose 1-phosphate + Guanine  (cytosol)
   Genes: WP_018393839.1 or WP_063974919.1

16. Thymidine phosphorylase, EC 2.4.2.4
   Phosphate + Thymidine ⇌ 2-Deoxy-D-ribose 1-phosphate + Thymine  (cytosol)
   Genes: WP_018393838.1

17. Guanine deaminase, EC 3.5.4.3
   Guanine + H+ + H2O → Ammonium + Xanthine  (cytosol)
   Genes: WP_034288384.1

18. Xanthine dehydrogenase, EC 1.17.1.4
   H2O + NAD+ + Xanthine → H+ + NADH + Urate  (cytosol)
   Genes: WP_063975568.1 or WP_063975569.1 or WP_063975570.1 or WP_082860650.1 or WP_082860651.1

19. Xanthine phosphoribosyltransferase, EC 2.4.2.8
   5-Phospho-alpha-D-ribose 1-diphosphate + Xanthine → Diphosphate + Xanthosine 5'-phosphate  (cytosol)
   Genes: WP_063974937.1

20. 5'-nucleotidase (XMP), EC 3.1.3.5
   H2O + Xanthosine 5'-phosphate → Phosphate + Xanthosine  (cytosol)
   Genes: WP_018394322.1

21. Guanine phosphoribosyltransferase, EC 2.4.2.8
   Guanine + 5-Phospho-alpha-D-ribose 1-diphosphate → GMP + Diphosphate  (cytosol)
   Genes: WP_018394027.1 or WP_018395115.1

22. Guanylate kinase (GMP:ATP), EC 2.7.4.8
   ATP + GMP ⇌ ADP + GDP  (cytosol)
   Genes: WP_026221569.1

23. 5'-nucleotidase (GMP), EC 3.1.3.5
   GMP + H2O → Guanosine + Phosphate  (cytosol)
   Genes: WP_018394322.1

24. Purine-nucleoside phosphorylase (Guanosine), EC 2.4.2.15
   Guanosine + Phosphate ⇌ Guanine + Alpha-D-Ribose 1-phosphate  (cytosol)
   Genes: WP_018393839.1 or WP_063974919.1

25. Pyrimidine-nucleoside phosphorylase (uracil), EC 2.4.2.3
   Phosphate + Uridine ⇌ Alpha-D-Ribose 1-phosphate + Uracil  (cytosol)
   Genes: WP_018393838.1

26. Uracil phosphoribosyltransferase, EC 2.4.2.9
   5-Phospho-alpha-D-ribose 1-diphosphate + Uracil → Diphosphate + UMP  (cytosol)
   Genes: WP_018392285.1 or WP_063975109.1

27. 5'-nucleotidase (UMP), EC 3.1.3.5
   H2O + UMP → Phosphate + Uridine  (cytosol)
   Genes: WP_018393227.1 or WP_018394322.1 or WP_063974568.1

28. UMP kinase, EC 2.7.4.4
   ATP + UMP ⇌ ADP + UDP  (cytosol)
   Genes: WP_018392377.1 or WP_018393804.1

29. Adenine phosphoribosyltransferase, EC 2.4.2.8
   Adenine + 5-Phospho-alpha-D-ribose 1-diphosphate → AMP + Diphosphate  (cytosol)
   Genes: WP_018394027.1

30. Cytidylate kinase (CMP), EC 2.7.4.25
   ATP + CMP ⇌ ADP + CDP  (cytosol)
   Genes: WP_018393804.1

31. Nucleoside-diphosphate kinase (ATP:CDP), EC 2.7.4.6
   ATP + CDP ⇌ ADP + CTP  (cytosol)
   Genes: WP_018393790.1

32. Nucleoside-triphosphatase (CTP), EC 3.6.1.5
   CTP + H2O → CDP + H+ + Phosphate  (cytosol)
   Genes: WP_018392306.1

33. Ribonucleoside-diphosphate reductase (CDP), EC 1.17.4.1
   CDP + Reduced thioredoxin → DCDP + H2O + Oxidized thioredoxin  (cytosol)
   Genes: WP_018393904.1 or WP_018394107.1 or (WP_018394696.1 and WP_063975185.1)

34. Cytidylate kinase (dCMP), EC 2.7.4.25
   ATP + DCMP ⇌ ADP + DCDP  (cytosol)
   Genes: WP_018393804.1

35. Nucleoside-diphosphate kinase (ATP:dCDP), EC 2.7.4.6
   ATP + DCDP ⇌ ADP + DCTP  (cytosol)
   Genes: WP_018393790.1

36. Nucleoside triphosphate pyrophosphorylase (dctp), EC 3.6.1.65
   DCTP + H2O → DCMP + H+ + Diphosphate  (cytosol)
   Genes: WP_018394559.1 or WP_018395104.1

37. 5'-nucleotidase (dCMP), EC 3.1.3.89
   DCMP + H2O → Deoxycytidine + Phosphate  (cytosol)
   Genes: WP_018394582.1

38. Deoxycytidine deaminase, EC 3.5.4.5
   Deoxycytidine + H+ + H2O → Deoxyuridine + Ammonium  (cytosol)
   Genes: WP_018393963.1

39. Deoxyuridine kinase (ATP:Deoxyuridine), EC 2.7.1.21
   ATP + Deoxyuridine → ADP + DUMP + H+  (cytosol)
   Genes: WP_063975105.1

40. 5'-nucleotidase (dUMP), EC 3.1.3.89
   DUMP + H2O → Deoxyuridine + Phosphate  (cytosol)
   Genes: WP_018393227.1 or WP_018394582.1 or WP_063974568.1

41. Thymidylate synthase, EC 2.1.1.45
   DUMP + 5,10-Methylenetetrahydrofolate → 7,8-Dihydrofolate + DTMP  (cytosol)
   Genes: WP_018393698.1

42. DTMP kinase, EC 2.7.4.9
   ATP + DTMP ⇌ ADP + DTDP  (cytosol)
   Genes: WP_018395079.1

43. Nucleoside-diphosphate kinase (ATP:dTDP), EC 2.7.4.6
   ATP + DTDP ⇌ ADP + DTTP  (cytosol)
   Genes: WP_018393790.1

44. Nucleoside triphosphate pyrophosphorylase (dttp), EC 3.6.1.19
   DTTP + H2O → DTMP + H+ + Diphosphate  (cytosol)
   Genes: WP_018395104.1

45. 5'-nucleotidase (dTMP), EC 3.1.3.89
   DTMP + H2O → Phosphate + Thymidine  (cytosol)
   Genes: WP_018393227.1 or WP_018394582.1 or WP_063974568.1

46. Thymidine kinase (ATP:thymidine), EC 2.7.1.21
   ATP + Thymidine → ADP + DTMP + H+  (cytosol)
   Genes: WP_063975105.1

47. Uridylate kinase (dUMP), EC 2.7.4.9
   ATP + DUMP ⇌ ADP + DUDP  (cytosol)
   Genes: WP_018392377.1 or WP_018393804.1 or WP_018395079.1

48. Nucleoside-diphosphate kinase (ATP:dUDP), EC 2.7.4.6
   ATP + DUDP ⇌ ADP + DUTP  (cytosol)
   Genes: WP_018393790.1

49. Nucleoside triphosphate pyrophosphorylase (ctp), EC 3.6.1.8
   CTP + H2O → CMP + H+ + Diphosphate  (cytosol)
   Genes: WP_018394559.1 or WP_018395104.1

50. Ribonucleoside triphosphate reductase  CTP, EC 1.17.4.2
   CTP + Reduced thioredoxin → DCTP + H2O + Oxidized thioredoxin  (cytosol)
   Genes: WP_018394480.1

51. Diguanylate cyclase
   2 GTP → 2 Diphosphate + Cyclic diguanosine monophosphate  (cytosol)
   Genes: WP_018394139.1 or WP_018394473.1 or WP_063974276.1 or WP_063974298.1 or WP_063974442.1 or WP_063974606.1 or WP_063974636.1 or WP_063974724.1 or WP_063974836.1

52. GTP amine hydrolysis (spontaneous)
   GTP + H+ + H2O → Ammonium + XTP  (cytosol)
   Genes: none (spontaneous)

53. Nucleoside triphosphate pyrophosphorylase (xtp), EC 3.6.1.66
   H2O + XTP → H+ + Diphosphate + Xanthosine 5'-phosphate  (cytosol)
   Genes: WP_018394096.1 or WP_018395326.1

54. Linear diguanylate phosphodiesterase
   H2O + 5-Phosphoguanylyl(3->5)guanosine → 2 GMP + H+  (cytosol)

55. Nucleoside-diphosphate kinase (ATP:GDP), EC 2.7.4.6
   ATP + GDP ⇌ ADP + GTP  (cytosol)
   Genes: WP_018393790.1

56. Nucleoside-diphosphate kinase (ATP:UDP), EC 2.7.4.6
   ATP + UDP ⇌ ADP + UTP  (cytosol)
   Genes: WP_018393790.1

57. Nucleoside triphosphate pyrophosphorylase (utp), EC 3.6.1.8
   H2O + UTP → H+ + Diphosphate + UMP  (cytosol)
   Genes: WP_018395104.1

58. Ribonucleoside triphosphate reductase  UTP, EC 1.17.4.2
   Reduced thioredoxin + UTP → DUTP + H2O + Oxidized thioredoxin  (cytosol)
   Genes: WP_018394480.1

59. Nicotinate-nucleotide adenylyltransferase, EC 2.7.7.18
   ATP + H+ + Nicotinate D-ribonucleotide ⇌ Deamino-NAD+ + Diphosphate  (cytosol)
   Genes: WP_063974960.1

60. 5'-nucleotidase (CMP), EC 3.1.3.91
   CMP + H2O → Cytidine + Phosphate  (cytosol)
   Genes: WP_018394322.1

61. Cytidine deaminase, EC 3.5.4.5
   Cytidine + H+ + H2O → Ammonium + Uridine  (cytosol)
   Genes: WP_018393963.1

62. 5'-nucleotidase (AMP), EC 3.1.3.5
   AMP + H2O → Adenosine + Phosphate  (cytosol)
   Genes: WP_018394322.1

63. Nucleoside-triphosphatase (GTP), EC 3.6.5.6
   GTP + H2O → GDP + H+ + Phosphate  (cytosol)
   Genes: WP_018392306.1

64. Nucleoside triphosphate pyrophosphorylase (gtp), EC 3.6.1.8
   GTP + H2O → GMP + H+ + Diphosphate  (cytosol)
   Genes: WP_018395104.1

65. Nucleoside triphosphate pyrophosphorylase (atp), EC 3.6.1.8
   ATP + H2O → AMP + H+ + Diphosphate  (cytosol)
   Genes: WP_018395104.1

66. Ribonucleoside-diphosphate reductase (ADP), EC 1.17.4.1
   ADP + Reduced thioredoxin → DADP + H2O + Oxidized thioredoxin  (cytosol)
   Genes: WP_018393904.1 or WP_018394107.1 or (WP_018394696.1 and WP_063975185.1)

67. Deoxyadenylate kinase, EC 2.7.4.3
   ATP + DAMP ⇌ ADP + DADP  (cytosol)
   Genes: WP_018393768.1 or WP_063974365.1

68. Nucleoside-diphosphate kinase (ATP:dADP), EC 2.7.4.6
   ATP + DADP ⇌ ADP + DATP  (cytosol)
   Genes: WP_018393790.1

69. DATP amine hydrolysis (spontaneous)
   DATP + H+ + H2O → DITP + Ammonium  (cytosol)
   Genes: none (spontaneous)

70. Nucleoside triphosphate pyrophosphorylase (ditp), EC 3.6.1.66
   DITP + H2O → DIMP + H+ + Diphosphate  (cytosol)
   Genes: WP_018394096.1 or WP_018395104.1 or WP_018395326.1

71. 5'-nucleotidase (dIMP)
   DIMP + H2O → Deoxyinosine + Phosphate  (cytosol)
   Genes: WP_018394582.1

72. Nucleoside triphosphate pyrophosphorylase (datp), EC 3.6.1.19
   DATP + H2O → DAMP + H+ + Diphosphate  (cytosol)
   Genes: WP_018395104.1

73. 5'-nucleotidase (dAMP), EC 3.1.3.89
   DAMP + H2O → Deoxyadenosine + Phosphate  (cytosol)
   Genes: WP_018394582.1

74. Ribonucleoside-diphosphate reductase (GDP), EC 1.17.4.1
   GDP + Reduced thioredoxin → DGDP + H2O + Oxidized thioredoxin  (cytosol)
   Genes: WP_018393904.1 or WP_018394107.1 or (WP_018394696.1 and WP_063975185.1)

75. Deoxyguanylate kinase (dGMP:ATP), EC 2.7.4.8
   ATP + DGMP ⇌ ADP + DGDP  (cytosol)
   Genes: WP_026221569.1

76. Nucleoside-diphosphate kinase (ATP:dGDP), EC 2.7.4.6
   ATP + DGDP ⇌ ADP + DGTP  (cytosol)
   Genes: WP_018393790.1

77. Nucleoside triphosphate pyrophosphorylase (dgtp), EC 3.6.1.19
   DGTP + H2O → DGMP + H+ + Diphosphate  (cytosol)
   Genes: WP_018395104.1

78. 5'-nucleotidase (dGMP), EC 3.1.3.89
   DGMP + H2O → Deoxyguanosine + Phosphate  (cytosol)
   Genes: WP_018394582.1

79. Ribonucleoside-diphosphate reductase (UDP), EC 1.17.4.1
   Reduced thioredoxin + UDP → DUDP + H2O + Oxidized thioredoxin  (cytosol)
   Genes: WP_018393904.1 or WP_018394107.1 or (WP_018394696.1 and WP_063975185.1)

80. Ribonucleoside triphosphate reductase  ATP, EC 1.17.4.2
   ATP + Reduced thioredoxin → DATP + H2O + Oxidized thioredoxin  (cytosol)
   Genes: WP_018394480.1

81. Ribonucleoside triphosphate reductase  GTP, EC 1.17.4.2
   GTP + Reduced thioredoxin → DGTP + H2O + Oxidized thioredoxin  (cytosol)
   Genes: WP_018394480.1

Subsystem: Nucleotide Salvage Pathway